Purine nucleoside salvage in Gulosibacter chungangensis

Class: Purine metabolism. Proteins placed by automatic annotation (unreviewed entries).

Member: purine-nucleoside phosphorylase (EC 2.4.2.1). Genes: F8O05_00340 (A0A7J5BF98)
  a purine 2'-deoxy-D-ribonucleoside + phosphate = a purine nucleobase + 2-deoxy-alpha-D-ribose 1-phosphate [RHEA:36431]
